Organism: Pedobacter caeni. Proteins placed by automatic annotation (unreviewed entries).

Sub-pathway: lipid IV(A) from (3R)-3-hydroxytetradecanoyl-[acyl-carrier-protein] and UDP-N-acetyl-alpha-D-glucosamine
Step 2 of 6: UDP-3-O-acyl-N-acetylglucosamine deacetylase (EC 3.5.1.108); 3-hydroxyacyl-[acyl-carrier-protein] dehydratase (EC 4.2.1.59). Genes: lpxC (SAMN04488522_107172, A0A1M5MH03)
  a UDP-3-O-[(3R)-3-hydroxyacyl]-N-acetyl-alpha-D-glucosamine + H2O = a UDP-3-O-[(3R)-3-hydroxyacyl]-alpha-D-glucosamine + acetate [RHEA:67816]
  a (3R)-hydroxyacyl-[ACP] = a (2E)-enoyl-[ACP] + H2O [RHEA:13097]
Step 6 of 6: tetraacyldisaccharide 4'-kinase (EC 2.7.1.130). Genes: lpxK (SAMN04488522_103532, A0A1M5E7A4)
  a lipid A disaccharide + ATP = a lipid IVA + ADP + H(+) [RHEA:67840]

Pathway: lipid IV(A) biosynthesis (glycolipid biosynthesis) in Pedobacter caeni.
